Dimethylallyl diphosphate biosynthesis in Natrinema versiforme JCM 10478

Class: Isoprenoid biosynthesis. Proteins placed by automatic annotation (unreviewed entries).

Other members. Genes: C489_07125 (L9Y2Z7)
